Organism: Zoysia pacifica
Source: PlantRegMap (part 18 of 19)

Genes with the motif in their promoter, continued:
Zpz_sc01540.1.g00030.1.sm.mk, Zpz_sc01781.1.g00070.1.am.mk, Zpz_sc04267.1.g00040.1.sm.mkhc, Zpz_sc00008.1.g01170.1.am.mk, Zpz_sc01783.1.g00040.1.am.mk, Zpz_sc00550.1.g00390.1.am.mk, Zpz_sc01395.1.g00010.1.am.mk, Zpz_sc00142.1.g00680.1.am.mk, Zpz_sc04033.1.g00010.1.am.mk, Zpz_sc03454.1.g00040.1.am.mk, Zpz_sc00269.1.g00360.1.am.mk, Zpz_sc03143.1.g00040.1.am.mk, Zpz_sc02656.1.g00010.1.am.mk, Zpz_sc00091.1.g00280.1.sm.mk, Zpz_sc03340.1.g00010.1.am.mk, Zpz_sc00137.1.g00340.1.sm.mk, Zpz_sc00309.1.g00050.1.am.mk, Zpz_sc02674.1.g00080.1.am.mk, Zpz_sc00658.1.g00230.1.sm.mkhc, Zpz_sc04050.1.g00040.1.am.mk, Zpz_sc01950.1.g00040.1.am.mk, Zpz_sc00097.1.g00700.1.am.mk, Zpz_sc00029.1.g01020.1.sm.mk, Zpz_sc03605.1.g00040.1.am.mk, Zpz_sc00043.1.g00450.1.am.mk,
Zpz_sc00159.1.g00100.1.sm.mk, Zpz_sc00092.1.g00080.1.am.mk, Zpz_sc04098.1.g00010.1.am.mk, Zpz_sc00744.1.g00100.1.am.mk, Zpz_sc01315.1.g00230.1.sm.mk, Zpz_sc01721.1.g00130.1.sm.mk, Zpz_sc00426.1.g00240.1.sm.mk, Zpz_sc02436.1.g00010.1.am.mk, Zpz_sc02071.1.g00030.1.sm.mkhc, Zpz_sc01017.1.g00130.1.am.mk, Zpz_sc01748.1.g00130.1.am.mk, Zpz_sc03056.1.g00050.1.am.mk, Zpz_sc07139.1.g00010.1.sm.mk, Zpz_sc03690.1.g00010.1.sm.mk, Zpz_sc04982.1.g00030.1.am.mk, Zpz_sc03702.1.g00040.1.sm.mkhc, Zpz_sc04286.1.g00020.1.am.mk, Zpz_sc00779.1.g00230.1.sm.mkhc, Zpz_sc00822.1.g00050.1.sm.mkhc, Zpz_sc00650.1.g00050.1.sm.mk, Zpz_sc00305.1.g00070.1.sm.mk, Zpz_sc04008.1.g00020.1.am.mk, Zpz_sc01403.1.g00090.1.sm.mk, Zpz_sc01172.1.g00110.1.am.mk, Zpz_sc03019.1.g00040.1.sm.mk,
Zpz_sc01287.1.g00040.1.am.mk, Zpz_sc00666.1.g00120.1.am.mk, Zpz_sc01944.1.g00060.1.sm.mk, Zpz_sc00309.1.g00260.1.sm.mkhc, Zpz_sc00411.1.g00110.1.sm.mkhc, Zpz_sc00137.1.g00120.1.sm.mk, Zpz_sc00002.1.g01030.1.am.mk, Zpz_sc00096.1.g00570.1.am.mk, Zpz_sc00655.1.g00100.1.am.mk, Zpz_sc00615.1.g00010.1.am.mk, Zpz_sc01144.1.g00130.1.am.mk, Zpz_sc02738.1.g00040.1.am.mk, Zpz_sc03660.1.g00010.1.sm.mkhc, Zpz_sc00638.1.g00070.1.am.mkhc, Zpz_sc00650.1.g00160.1.am.mk, Zpz_sc00243.1.g00310.1.am.mk, Zpz_sc00086.1.g00200.1.sm.mk, Zpz_sc00672.1.g00060.1.am.mk, Zpz_sc00627.1.g00230.1.sm.mk, Zpz_sc00823.1.g00040.1.am.mk, Zpz_sc02957.1.g00040.1.am.mk, Zpz_sc03317.1.g00050.1.am.mk, Zpz_sc01796.1.g00150.1.am.mk, Zpz_sc00817.1.g00100.1.sm.mkhc, Zpz_sc02268.1.g00110.1.am.mk,
Zpz_sc00020.1.g00360.1.sm.mkhc, Zpz_sc03678.1.g00030.1.sm.mk, Zpz_sc04050.1.g00060.1.am.mkhc, Zpz_sc00377.1.g00330.1.sm.mkhc, Zpz_sc00050.1.g00600.1.am.mk, Zpz_sc02065.1.g00010.1.am.mk, Zpz_sc01506.1.g00120.1.sm.mkhc, Zpz_sc02137.1.g00050.1.am.mk, Zpz_sc05583.1.g00010.1.am.mk, Zpz_sc02907.1.g00020.1.sm.mk, Zpz_sc05012.1.g00010.1.am.mk, Zpz_sc04186.1.g00020.1.am.mk, Zpz_sc02214.1.g00040.1.sm.mkhc, Zpz_sc00834.1.g00010.1.sm.mkhc, Zpz_sc00558.1.g00090.1.am.mk, Zpz_sc00633.1.g00280.1.am.mk, Zpz_sc00015.1.g00130.1.sm.mk, Zpz_sc00011.1.g00440.1.am.mk, Zpz_sc01646.1.g00090.1.sm.mk, Zpz_sc01881.1.g00060.1.am.mk, Zpz_sc01087.1.g00040.1.es.mkhc, Zpz_sc02872.1.g00040.1.am.mk, Zpz_sc01482.1.g00160.1.am.mk, Zpz_sc00141.1.g00100.1.sm.mkhc, Zpz_sc01795.1.g00130.1.am.mk,
Zpz_sc01184.1.g00010.1.sm.mk, Zpz_sc04511.1.g00010.1.am.mk, Zpz_sc01072.1.g00170.1.sm.mk, Zpz_sc00007.1.g01130.1.am.mkhc, Zpz_sc00971.1.g00100.1.am.mk, Zpz_sc00598.1.g00260.1.sm.mk, Zpz_sc00277.1.g00270.1.sm.mk, Zpz_sc01429.1.g00190.1.sm.mkhc, Zpz_sc02372.1.g00110.1.am.mk, Zpz_sc00011.1.g00790.1.sm.mkhc, Zpz_sc00134.1.g00670.1.am.mk, Zpz_sc03353.1.g00040.1.sm.mkhc, Zpz_sc00942.1.g00170.1.am.mk, Zpz_sc00117.1.g00250.1.sm.mkhc, Zpz_sc00990.1.g00120.1.am.mk, Zpz_sc02403.1.g00030.1.am.mk, Zpz_sc01456.1.g00060.1.am.mk, Zpz_sc02769.1.g00080.1.sm.mk, Zpz_sc01081.1.g00230.1.sm.mkhc, Zpz_sc05468.1.g00030.1.sm.mk, Zpz_sc03436.1.g00030.1.am.mk, Zpz_sc01354.1.g00150.1.sm.mk, Zpz_sc00134.1.g00420.1.am.mk, Zpz_sc00160.1.g00350.1.am.mkhc, Zpz_sc00594.1.g00060.1.am.mk,
Zpz_sc00769.1.g00040.1.am.mk, Zpz_sc00107.1.g00250.1.am.mk, Zpz_sc00001.1.g02730.1.am.mk, Zpz_sc02246.1.g00010.1.sm.mk, Zpz_sc01305.1.g00160.1.sm.mkhc, Zpz_sc00088.1.g00640.1.am.mk, Zpz_sc01876.1.g00060.1.am.mkhc, Zpz_sc03693.1.g00030.1.am.mk, Zpz_sc00039.1.g00030.1.am.mk, Zpz_sc01210.1.g00030.1.am.mkhc, Zpz_sc01410.1.g00080.1.am.mk, Zpz_sc00090.1.g00490.1.sm.mk, Zpz_sc00645.1.g00050.1.sm.mkhc, Zpz_sc08412.1.g00010.1.am.mk, Zpz_sc00480.1.g00220.1.am.mk, Zpz_sc00678.1.g00070.1.am.mk, Zpz_sc00433.1.g00280.1.sm.mkhc, Zpz_sc00468.1.g00140.1.am.mk, Zpz_sc00055.1.g00190.1.am.mk, Zpz_sc00633.1.g00310.1.sm.mk, Zpz_sc00007.1.g00590.1.sm.mkhc, Zpz_sc00188.1.g00240.1.sm.mk, Zpz_sc03738.1.g00010.1.am.mk, Zpz_sc01089.1.g00190.1.sm.mk, Zpz_sc00029.1.g00770.1.am.mk,
Zpz_sc00431.1.g00050.1.am.mk, Zpz_sc00132.1.g00500.1.am.mk, Zpz_sc00349.1.g00080.1.am.mk, Zpz_sc03385.1.g00010.1.am.mk, Zpz_sc02267.1.g00020.1.am.mk, Zpz_sc01074.1.g00210.1.am.mk, Zpz_sc00578.1.g00040.1.sm.mk, Zpz_sc00912.1.g00190.1.sm.mk, Zpz_sc00187.1.g00450.1.sm.mk, Zpz_sc00385.1.g00120.1.sm.mk, Zpz_sc01374.1.g00060.1.sm.mk, Zpz_sc00499.1.g00180.1.am.mk, Zpz_sc01976.1.g00040.1.sm.mkhc, Zpz_sc02818.1.g00020.1.am.mk, Zpz_sc03405.1.g00020.1.am.mk, Zpz_sc00586.1.g00050.1.am.mk, Zpz_sc00234.1.g00500.1.sm.mkhc, Zpz_sc03954.1.g00030.1.am.mk, Zpz_sc04515.1.g00040.1.sm.mk, Zpz_sc01023.1.g00020.1.sm.mkhc, Zpz_sc00121.1.g00240.1.sm.mk, Zpz_sc00160.1.g00020.1.am.mkhc, Zpz_sc00027.1.g00070.1.sm.mk, Zpz_sc01900.1.g00120.1.sm.mk, Zpz_sc00045.1.g00210.1.sm.mk,
Zpz_sc02828.1.g00070.1.sm.mk, Zpz_sc00427.1.g00120.1.am.mk, Zpz_sc00196.1.g00620.1.sm.mk, Zpz_sc00717.1.g00020.1.sm.mkhc, Zpz_sc04014.1.g00060.1.sm.mk, Zpz_sc01197.1.g00030.1.sm.mkhc, Zpz_sc00122.1.g00100.1.sm.mk, Zpz_sc00077.1.g00020.1.sm.mkhc, Zpz_sc00480.1.g00100.1.sm.mkhc, Zpz_sc03768.1.g00010.1.sm.mk, Zpz_sc01439.1.g00140.1.am.mk, Zpz_sc06020.1.g00020.1.am.mk, Zpz_sc00887.1.g00230.1.am.mk, Zpz_sc03561.1.g00110.1.am.mk, Zpz_sc00197.1.g00460.1.sm.mkhc, Zpz_sc01131.1.g00150.1.sm.mk, Zpz_sc00016.1.g00110.1.am.mk, Zpz_sc00113.1.g00570.1.sm.mkhc, Zpz_sc02998.1.g00040.1.am.mk, Zpz_sc00520.1.g00060.1.am.mk, Zpz_sc02259.1.g00130.1.am.mk, Zpz_sc00760.1.g00210.1.es.mkhc, Zpz_sc00466.1.g00050.1.sm.mk, Zpz_sc02836.1.g00020.1.am.mk, Zpz_sc00530.1.g00300.1.sm.mk,
Zpz_sc00337.1.g00110.1.am.mk, Zpz_sc02139.1.g00040.1.am.mk, Zpz_sc00016.1.g01240.1.am.mk, Zpz_sc04215.1.g00050.1.am.mk, Zpz_sc00506.1.g00190.1.am.mk, Zpz_sc00444.1.g00180.1.am.mk, Zpz_sc00908.1.g00140.1.sm.mk, Zpz_sc01361.1.g00030.1.am.mk, Zpz_sc01489.1.g00160.1.am.mk, Zpz_sc01512.1.g00030.1.am.mkhc, Zpz_sc01847.1.g00060.1.sm.mk, Zpz_sc01148.1.g00170.1.sm.mk, Zpz_sc00077.1.g00150.1.sm.mkhc, Zpz_sc00124.1.g00420.1.sm.mkhc, Zpz_sc01218.1.g00160.1.am.mk, Zpz_sc04101.1.g00040.1.sm.mk, Zpz_sc00558.1.g00150.1.am.mk, Zpz_sc00004.1.g00390.1.am.mk, Zpz_sc00002.1.g00200.1.es.mkhc, Zpz_sc00347.1.g00130.1.sm.mk, Zpz_sc05567.1.g00010.1.am.mk, Zpz_sc04168.1.g00030.1.am.mk, Zpz_sc00102.1.g00150.1.sm.mk, Zpz_sc00956.1.g00100.1.sm.mkhc, Zpz_sc00523.1.g00300.1.sm.mk,
Zpz_sc00314.1.g00460.1.sm.mk, Zpz_sc01340.1.g00010.1.am.mk, Zpz_sc02514.1.g00120.1.am.mk, Zpz_sc00003.1.g00370.1.am.mk, Zpz_sc00196.1.g00260.1.sm.mkhc, Zpz_sc00031.1.g00240.1.am.mkhc, Zpz_sc00222.1.g00010.1.sm.mk, Zpz_sc00785.1.g00110.1.am.mk, Zpz_sc03592.1.g00030.1.sm.mkhc, Zpz_sc00134.1.g00090.1.am.mk, Zpz_sc02258.1.g00150.1.sm.mk, Zpz_sc00597.1.g00120.1.am.mk, Zpz_sc00824.1.g00050.1.am.mk, Zpz_sc01891.1.g00060.1.am.mk, Zpz_sc00215.1.g00120.1.am.mk, Zpz_sc00141.1.g00160.1.am.mk, Zpz_sc00579.1.g00200.1.sm.mkhc, Zpz_sc02230.1.g00040.1.sm.mkhc, Zpz_sc00780.1.g00150.1.sm.mk, Zpz_sc01440.1.g00070.1.sm.mk, Zpz_sc00158.1.g00540.1.am.mkhc, Zpz_sc01141.1.g00170.1.am.mk, Zpz_sc00117.1.g00080.1.am.mk, Zpz_sc00088.1.g00310.1.am.mk, Zpz_sc00827.1.g00070.1.sm.mk,
Zpz_sc01269.1.g00080.1.am.mk, Zpz_sc04858.1.g00010.1.sm.mk, Zpz_sc00875.1.g00130.1.sm.mk, Zpz_sc02781.1.g00050.1.am.mk, Zpz_sc00027.1.g00080.1.sm.mkhc, Zpz_sc00037.1.g00300.1.am.mk, Zpz_sc01975.1.g00040.1.sm.mk, Zpz_sc00518.1.g00130.1.sm.mkhc, Zpz_sc00565.1.g00150.1.am.mk, Zpz_sc00943.1.g00110.1.sm.mk, Zpz_sc02514.1.g00050.1.am.mk, Zpz_sc00393.1.g00100.1.sm.mk, Zpz_sc00447.1.g00050.1.sm.mk, Zpz_sc08293.1.g00010.1.am.mk, Zpz_sc03868.1.g00040.1.sm.mkhc, Zpz_sc01221.1.g00230.1.sm.mkhc, Zpz_sc00391.1.g00050.1.sm.mk, Zpz_sc02740.1.g00010.1.am.mk, Zpz_sc00041.1.g00420.1.am.mk, Zpz_sc01206.1.g00020.1.am.mk, Zpz_sc00694.1.g00110.1.sm.mkhc, Zpz_sc00255.1.g00060.1.am.mk, Zpz_sc00635.1.g00100.1.sm.mk, Zpz_sc00018.1.g00260.1.sm.mkhc, Zpz_sc04298.1.g00010.1.sm.mkhc,
Zpz_sc00671.1.g00070.1.sm.mk, Zpz_sc00426.1.g00080.1.am.mkhc, Zpz_sc02056.1.g00080.1.sm.mkhc, Zpz_sc02918.1.g00050.1.sm.mkhc, Zpz_sc00135.1.g00370.1.am.mk, Zpz_sc03477.1.g00060.1.sm.mk, Zpz_sc02601.1.g00040.1.am.mk, Zpz_sc00966.1.g00150.1.sm.mkhc, Zpz_sc00176.1.g00150.1.sm.mk, Zpz_sc00260.1.g00130.1.am.mk, Zpz_sc04801.1.g00010.1.am.mk, Zpz_sc00007.1.g01070.1.am.mk, Zpz_sc00866.1.g00140.1.sm.mkhc, Zpz_sc01944.1.g00080.1.am.mk, Zpz_sc00077.1.g00480.1.sm.mk, Zpz_sc00468.1.g00250.1.am.mk, Zpz_sc00696.1.g00060.1.am.mk, Zpz_sc00159.1.g00020.1.am.mk, Zpz_sc02792.1.g00040.1.sm.mk, Zpz_sc00148.1.g00520.1.sm.mkhc, Zpz_sc03529.1.g00040.1.am.mk, Zpz_sc00265.1.g00080.1.am.mk, Zpz_sc00101.1.g00130.1.am.mk, Zpz_sc03680.1.g00020.1.sm.mk, Zpz_sc01397.1.g00030.1.am.mk,
Zpz_sc01340.1.g00080.1.am.mk, Zpz_sc00239.1.g00340.1.sm.mkhc, Zpz_sc00239.1.g00060.1.am.mk, Zpz_sc02981.1.g00020.1.am.mk, Zpz_sc04588.1.g00040.1.sm.mk, Zpz_sc00942.1.g00110.1.am.mk, Zpz_sc01120.1.g00110.1.am.mk, Zpz_sc00242.1.g00370.1.am.mk, Zpz_sc00220.1.g00220.1.am.mk, Zpz_sc03103.1.g00050.1.sm.mk, Zpz_sc03263.1.g00030.1.am.mk, Zpz_sc01333.1.g00160.1.am.mk, Zpz_sc00150.1.g00350.1.am.mk, Zpz_sc00437.1.g00010.1.am.mk, Zpz_sc00483.1.g00260.1.am.mkhc, Zpz_sc00105.1.g00100.1.es.mkhc, Zpz_sc00394.1.g00140.1.sm.mkhc, Zpz_sc02634.1.g00020.1.am.mk, Zpz_sc01933.1.g00060.1.am.mkhc, Zpz_sc00446.1.g00070.1.sm.mkhc, Zpz_sc01829.1.g00050.1.sm.mk, Zpz_sc08403.1.g00010.1.am.mk, Zpz_sc01625.1.g00100.1.sm.mk, Zpz_sc01232.1.g00020.1.am.mk, Zpz_sc00222.1.g00200.1.am.mk,
Zpz_sc01042.1.g00060.1.am.mk, Zpz_sc02130.1.g00110.1.am.mk, Zpz_sc01683.1.g00080.1.sm.mkhc, Zpz_sc00153.1.g00090.1.sm.mkhc, Zpz_sc03874.1.g00060.1.am.mk, Zpz_sc00662.1.g00010.1.am.mk, Zpz_sc00380.1.g00020.1.am.mk, Zpz_sc00680.1.g00020.1.sm.mkhc, Zpz_sc00703.1.g00130.1.sm.mkhc, Zpz_sc00652.1.g00320.1.am.mkhc, Zpz_sc00238.1.g00560.1.am.mk, Zpz_sc00119.1.g00160.1.am.mk, Zpz_sc01051.1.g00030.1.am.mkhc, Zpz_sc00195.1.g00140.1.sm.mkhc, Zpz_sc00988.1.g00100.1.sm.mkhc, Zpz_sc01020.1.g00130.1.am.mkhc, Zpz_sc01657.1.g00150.1.sm.mkhc, Zpz_sc02897.1.g00010.1.am.mk, Zpz_sc01697.1.g00120.1.sm.mkhc, Zpz_sc00108.1.g00560.1.am.mk, Zpz_sc00107.1.g00200.1.am.mkhc, Zpz_sc00234.1.g00040.1.am.mkhc, Zpz_sc00393.1.g00090.1.am.mkhc, Zpz_sc00411.1.g00160.1.sm.mkhc, Zpz_sc01082.1.g00080.1.sm.mkhc,
Zpz_sc02780.1.g00050.1.sm.mk, Zpz_sc00221.1.g00320.1.am.mk, Zpz_sc01818.1.g00050.1.am.mk, Zpz_sc00387.1.g00210.1.am.mk, Zpz_sc00104.1.g00510.1.sm.mk, Zpz_sc01939.1.g00130.1.am.mk, Zpz_sc01324.1.g00110.1.am.mk, Zpz_sc01830.1.g00050.1.sm.mkhc, Zpz_sc05542.1.g00010.1.sm.mk, Zpz_sc00219.1.g00160.1.sm.mk, Zpz_sc00573.1.g00030.1.sm.mk, Zpz_sc00665.1.g00190.1.sm.mk, Zpz_sc02534.1.g00060.1.sm.mk, Zpz_sc04369.1.g00030.1.am.mk, Zpz_sc02882.1.g00070.1.am.mk, Zpz_sc00969.1.g00020.1.sm.mkhc, Zpz_sc02880.1.g00030.1.am.mk, Zpz_sc04096.1.g00010.1.sm.mk, Zpz_sc01503.1.g00010.1.am.mk, Zpz_sc00987.1.g00080.1.am.mkhc, Zpz_sc00005.1.g00110.1.sm.mkhc, Zpz_sc01789.1.g00010.1.sm.mkhc, Zpz_sc01186.1.g00090.1.sm.mk, Zpz_sc00984.1.g00070.1.am.mk, Zpz_sc00017.1.g01210.1.am.mk,
Zpz_sc01047.1.g00170.1.am.mk, Zpz_sc00607.1.g00060.1.am.mk, Zpz_sc05427.1.g00010.1.am.mk, Zpz_sc05895.1.g00020.1.am.mk, Zpz_sc01532.1.g00070.1.am.mk, Zpz_sc00186.1.g00280.1.am.mk, Zpz_sc00156.1.g00060.1.am.mk, Zpz_sc00243.1.g00430.1.am.mk, Zpz_sc02713.1.g00070.1.sm.mkhc, Zpz_sc03490.1.g00010.1.am.mk, Zpz_sc00474.1.g00010.1.am.mk, Zpz_sc02495.1.g00050.1.sm.mkhc, Zpz_sc00587.1.g00020.1.am.mk, Zpz_sc05320.1.g00020.1.am.mk, Zpz_sc00529.1.g00030.1.am.mkhc, Zpz_sc00680.1.g00150.1.am.mk, Zpz_sc00055.1.g00800.1.am.mk, Zpz_sc02581.1.g00100.1.am.mk, Zpz_sc02466.1.g00070.1.am.mk, Zpz_sc00206.1.g00220.1.am.mk, Zpz_sc00020.1.g00380.1.am.mk, Zpz_sc00338.1.g00140.1.sm.mkhc, Zpz_sc00103.1.g00400.1.am.mk, Zpz_sc01264.1.g00070.1.am.mk, Zpz_sc02927.1.g00050.1.sm.mkhc,
Zpz_sc00223.1.g00320.1.am.mk, Zpz_sc04540.1.g00010.1.am.mkhc, Zpz_sc00225.1.g00260.1.sm.mkhc, Zpz_sc00911.1.g00090.1.am.mk, Zpz_sc00671.1.g00300.1.am.mk, Zpz_sc01396.1.g00040.1.am.mk, Zpz_sc03063.1.g00040.1.am.mk, Zpz_sc00908.1.g00180.1.es.mkhc, Zpz_sc01760.1.g00140.1.sm.mkhc, Zpz_sc00208.1.g00230.1.am.mk, Zpz_sc00095.1.g00710.1.sm.mk, Zpz_sc01744.1.g00060.1.am.mk, Zpz_sc01816.1.g00030.1.am.mk, Zpz_sc02230.1.g00010.1.sm.mkhc, Zpz_sc00254.1.g00260.1.sm.mkhc, Zpz_sc04143.1.g00040.1.sm.mk, Zpz_sc00209.1.g00500.1.am.mk, Zpz_sc00628.1.g00400.1.am.mk, Zpz_sc02488.1.g00070.1.am.mk, Zpz_sc01763.1.g00100.1.am.mk, Zpz_sc00105.1.g00140.1.sm.mk, Zpz_sc00121.1.g00590.1.sm.mkhc, Zpz_sc02970.1.g00050.1.am.mk, Zpz_sc00050.1.g00750.1.am.mk, Zpz_sc00814.1.g00180.1.am.mk,
Zpz_sc01971.1.g00040.1.am.mk, Zpz_sc01055.1.g00120.1.am.mk, Zpz_sc00350.1.g00270.1.sm.mk, Zpz_sc00912.1.g00010.1.am.mk, Zpz_sc00074.1.g00570.1.am.mkhc, Zpz_sc00601.1.g00060.1.am.mk, Zpz_sc00168.1.g00200.1.sm.mkhc, Zpz_sc01770.1.g00020.1.sm.mk, Zpz_sc01698.1.g00090.1.sm.mk, Zpz_sc00524.1.g00090.1.sm.mkhc, Zpz_sc00544.1.g00050.1.am.mk, Zpz_sc01915.1.g00090.1.sm.mkhc, Zpz_sc00013.1.g00130.1.am.mk, Zpz_sc03231.1.g00030.1.sm.mk, Zpz_sc02959.1.g00060.1.am.mk, Zpz_sc01704.1.g00010.1.am.mk, Zpz_sc00126.1.g00260.1.sm.mk, Zpz_sc01586.1.g00070.1.am.mk, Zpz_sc00886.1.g00080.1.sm.mkhc, Zpz_sc02560.1.g00040.1.sm.mkhc, Zpz_sc00599.1.g00100.1.am.mk, Zpz_sc02752.1.g00070.1.am.mk, Zpz_sc04450.1.g00020.1.am.mkhc, Zpz_sc02679.1.g00070.1.sm.mkhc, Zpz_sc01331.1.g00040.1.sm.mkhc,
Zpz_sc03349.1.g00050.1.am.mk, Zpz_sc02256.1.g00110.1.sm.mk, Zpz_sc00241.1.g00280.1.am.mk, Zpz_sc00242.1.g00080.1.sm.mk, Zpz_sc00509.1.g00040.1.sm.mk, Zpz_sc02472.1.g00010.1.am.mk, Zpz_sc02684.1.g00010.1.am.mk, Zpz_sc01868.1.g00090.1.sm.mk, Zpz_sc03061.1.g00080.1.sm.mkhc, Zpz_sc04378.1.g00010.1.am.mk, Zpz_sc03801.1.g00030.1.am.mk, Zpz_sc07121.1.g00010.1.sm.mk, Zpz_sc00110.1.g00060.1.am.mk, Zpz_sc00752.1.g00010.1.am.mk, Zpz_sc01990.1.g00050.1.sm.mkhc, Zpz_sc02367.1.g00030.1.am.mk, Zpz_sc00103.1.g00490.1.sm.mk, Zpz_sc00016.1.g01270.1.am.mk, Zpz_sc03465.1.g00010.1.am.mk, Zpz_sc01527.1.g00030.1.am.mkhc, Zpz_sc01034.1.g00180.1.sm.mkhc, Zpz_sc01947.1.g00020.1.am.mk, Zpz_sc00022.1.g00800.1.am.mk, Zpz_sc00210.1.g00120.1.sm.mkhc, Zpz_sc00248.1.g00030.1.es.mkhc,
Zpz_sc00375.1.g00140.1.sm.mk, Zpz_sc00124.1.g00740.1.sm.mkhc, Zpz_sc00267.1.g00410.1.am.mkhc, Zpz_sc03150.1.g00010.1.sm.mkhc, Zpz_sc00275.1.g00290.1.sm.mk, Zpz_sc02379.1.g00050.1.sm.mkhc, Zpz_sc00761.1.g00090.1.am.mk, Zpz_sc00342.1.g00070.1.am.mk, Zpz_sc01350.1.g00050.1.sm.mk, Zpz_sc00096.1.g00370.1.am.mkhc, Zpz_sc00904.1.g00030.1.am.mk, Zpz_sc01224.1.g00180.1.am.mk, Zpz_sc00777.1.g00130.1.sm.mkhc, Zpz_sc03938.1.g00020.1.am.mk, Zpz_sc03047.1.g00050.1.am.mkhc, Zpz_sc03117.1.g00010.1.sm.mk, Zpz_sc00659.1.g00370.1.am.mk, Zpz_sc01042.1.g00100.1.sm.mkhc, Zpz_sc00858.1.g00240.1.am.mk, Zpz_sc02943.1.g00030.1.sm.mk, Zpz_sc02611.1.g00040.1.sm.mkhc, Zpz_sc00165.1.g00120.1.am.mkhc, Zpz_sc02416.1.g00070.1.am.mkhc, Zpz_sc00494.1.g00050.1.sm.mk, Zpz_sc00753.1.g00060.1.am.mk,
Zpz_sc02396.1.g00020.1.am.mk, Zpz_sc00637.1.g00130.1.am.mk, Zpz_sc01113.1.g00090.1.am.mk, Zpz_sc03952.1.g00030.1.am.mk, Zpz_sc02127.1.g00120.1.am.mk, Zpz_sc02556.1.g00100.1.am.mk, Zpz_sc00978.1.g00100.1.am.mk, Zpz_sc03436.1.g00040.1.am.mkhc, Zpz_sc00686.1.g00280.1.sm.mk, Zpz_sc05723.1.g00010.1.am.mk, Zpz_sc00771.1.g00130.1.sm.mk, Zpz_sc00105.1.g00080.1.sm.mkhc, Zpz_sc02619.1.g00020.1.sm.mkhc, Zpz_sc00313.1.g00100.1.sm.mkhc, Zpz_sc01543.1.g00100.1.am.mk, Zpz_sc01406.1.g00090.1.am.mk, Zpz_sc02061.1.g00020.1.am.mkhc, Zpz_sc00760.1.g00220.1.am.mk, Zpz_sc00127.1.g00200.1.sm.mkhc, Zpz_sc03958.1.g00030.1.am.mk, Zpz_sc04285.1.g00020.1.am.mkhc, Zpz_sc02362.1.g00170.1.am.mk, Zpz_sc00562.1.g00190.1.am.mkhc, Zpz_sc04327.1.g00010.1.am.mk, Zpz_sc00187.1.g00150.1.sm.mkhc,
Zpz_sc03711.1.g00030.1.sm.mkhc, Zpz_sc01807.1.g00040.1.am.mk, Zpz_sc00373.1.g00040.1.am.mk, Zpz_sc00496.1.g00120.1.sm.mk, Zpz_sc00266.1.g00410.1.sm.mkhc, Zpz_sc00581.1.g00210.1.sm.mk, Zpz_sc01612.1.g00070.1.sm.mk, Zpz_sc01724.1.g00080.1.sm.mkhc, Zpz_sc00405.1.g00070.1.am.mk, Zpz_sc00142.1.g00710.1.sm.mk, Zpz_sc02471.1.g00080.1.am.mk, Zpz_sc00501.1.g00060.1.am.mkhc, Zpz_sc00108.1.g00070.1.sm.mk, Zpz_sc01301.1.g00090.1.sm.mkhc, Zpz_sc00475.1.g00290.1.am.mk, Zpz_sc04358.1.g00030.1.am.mk, Zpz_sc04254.1.g00020.1.sm.mk, Zpz_sc01737.1.g00030.1.am.mk, Zpz_sc01890.1.g00070.1.am.mk, Zpz_sc01001.1.g00100.1.am.mk, Zpz_sc01827.1.g00020.1.am.mkhc, Zpz_sc02943.1.g00090.1.am.mk, Zpz_sc00595.1.g00230.1.am.mk, Zpz_sc01178.1.g00020.1.sm.mkhc, Zpz_sc00103.1.g00410.1.am.mk,
Zpz_sc00878.1.g00140.1.es.mkhc, Zpz_sc00161.1.g00060.1.am.mk, Zpz_sc04299.1.g00030.1.sm.mk, Zpz_sc00068.1.g00010.1.am.mk, Zpz_sc01064.1.g00150.1.am.mk, Zpz_sc00476.1.g00090.1.am.mkhc, Zpz_sc00344.1.g00290.1.sm.mkhc, Zpz_sc00035.1.g00780.1.sm.mk, Zpz_sc00589.1.g00090.1.sm.mk, Zpz_sc00032.1.g00610.1.am.mk, Zpz_sc01687.1.g00120.1.sm.mk, Zpz_sc00001.1.g01490.1.sm.mkhc, Zpz_sc00181.1.g00190.1.sm.mkhc, Zpz_sc03123.1.g00020.1.sm.mk, Zpz_sc00058.1.g00440.1.am.mk, Zpz_sc00877.1.g00010.1.am.mk, Zpz_sc01442.1.g00010.1.sm.mkhc, Zpz_sc00135.1.g00080.1.sm.mkhc, Zpz_sc02886.1.g00030.1.am.mk, Zpz_sc03151.1.g00020.1.sm.mkhc, Zpz_sc00907.1.g00190.1.am.mkhc, Zpz_sc00558.1.g00180.1.sm.mk, Zpz_sc00931.1.g00100.1.sm.mkhc, Zpz_sc01856.1.g00010.1.am.mk, Zpz_sc00658.1.g00150.1.am.mk,
Zpz_sc00792.1.g00080.1.am.mk, Zpz_sc02456.1.g00110.1.am.mk, Zpz_sc00266.1.g00310.1.am.mk, Zpz_sc00006.1.g00400.1.am.mk, Zpz_sc00283.1.g00300.1.am.mk, Zpz_sc05493.1.g00010.1.am.mk, Zpz_sc01329.1.g00100.1.sm.mkhc, Zpz_sc00925.1.g00020.1.am.mkhc, Zpz_sc00439.1.g00120.1.sm.mkhc, Zpz_sc01184.1.g00060.1.am.mkhc, Zpz_sc02514.1.g00040.1.am.mk, Zpz_sc00835.1.g00220.1.am.mk, Zpz_sc01374.1.g00110.1.am.mkhc, Zpz_sc02003.1.g00090.1.am.mk, Zpz_sc01606.1.g00170.1.sm.mkhc, Zpz_sc00148.1.g00630.1.sm.mkhc, Zpz_sc00699.1.g00280.1.am.mk, Zpz_sc03031.1.g00080.1.sm.mk, Zpz_sc03015.1.g00010.1.am.mk, Zpz_sc00273.1.g00030.1.am.mk, Zpz_sc03472.1.g00020.1.am.mk, Zpz_sc00047.1.g00460.1.sm.mk, Zpz_sc01058.1.g00040.1.sm.mk, Zpz_sc00646.1.g00030.1.sm.mk, Zpz_sc00546.1.g00120.1.es.mkhc,
Zpz_sc04482.1.g00030.1.sm.mk, Zpz_sc00648.1.g00080.1.sm.mk, Zpz_sc01694.1.g00110.1.am.mk, Zpz_sc00301.1.g00320.1.am.mk, Zpz_sc01803.1.g00070.1.am.mk, Zpz_sc00069.1.g00770.1.am.mk, Zpz_sc02345.1.g00080.1.am.mk, Zpz_sc00887.1.g00120.1.am.mk, Zpz_sc00493.1.g00130.1.am.mk, Zpz_sc00237.1.g00400.1.am.mk, Zpz_sc00497.1.g00120.1.sm.mkhc, Zpz_sc05362.1.g00010.1.am.mk, Zpz_sc00597.1.g00150.1.sm.mk, Zpz_sc03282.1.g00070.1.sm.mkhc, Zpz_sc00653.1.g00030.1.sm.mkhc, Zpz_sc00043.1.g00510.1.am.mk, Zpz_sc00121.1.g00190.1.sm.mkhc, Zpz_sc00268.1.g00060.1.am.mk, Zpz_sc03549.1.g00040.1.am.mk, Zpz_sc02953.1.g00010.1.am.mk, Zpz_sc00035.1.g00500.1.sm.mkhc, Zpz_sc08297.1.g00010.1.am.mk, Zpz_sc00446.1.g00030.1.am.mk, Zpz_sc00175.1.g00120.1.am.mk, Zpz_sc01710.1.g00150.1.sm.mkhc,
Zpz_sc03498.1.g00020.1.am.mk, Zpz_sc01078.1.g00060.1.am.mk, Zpz_sc01755.1.g00050.1.am.mkhc, Zpz_sc02389.1.g00040.1.am.mkhc, Zpz_sc01019.1.g00210.1.am.mk, Zpz_sc00421.1.g00130.1.am.mk, Zpz_sc01051.1.g00090.1.sm.mk, Zpz_sc00043.1.g00490.1.am.mk, Zpz_sc04762.1.g00010.1.sm.mk, Zpz_sc03085.1.g00060.1.sm.mk, Zpz_sc00387.1.g00220.1.am.mk, Zpz_sc05138.1.g00020.1.am.mk, Zpz_sc04651.1.g00010.1.am.mk, Zpz_sc01612.1.g00060.1.am.mk, Zpz_sc01258.1.g00150.1.am.mkhc, Zpz_sc02038.1.g00020.1.am.mk, Zpz_sc02241.1.g00040.1.sm.mk, Zpz_sc02331.1.g00100.1.sm.mk, Zpz_sc00905.1.g00040.1.am.mk, Zpz_sc04772.1.g00010.1.am.mk, Zpz_sc03449.1.g00050.1.sm.mkhc, Zpz_sc02112.1.g00090.1.am.mk, Zpz_sc00510.1.g00110.1.am.mkhc, Zpz_sc02763.1.g00090.1.sm.mk, Zpz_sc00049.1.g00200.1.am.mk,
Zpz_sc00889.1.g00360.1.am.mk, Zpz_sc04979.1.g00010.1.am.mk, Zpz_sc04487.1.g00030.1.am.mkhc, Zpz_sc00957.1.g00270.1.sm.mkhc, Zpz_sc03530.1.g00010.1.sm.mkhc, Zpz_sc00063.1.g00030.1.am.mk, Zpz_sc00407.1.g00040.1.sm.mk, Zpz_sc00970.1.g00190.1.sm.mkhc, Zpz_sc00155.1.g00580.1.am.mkhc, Zpz_sc02116.1.g00140.1.am.mkhc, Zpz_sc05095.1.g00050.1.sm.mkhc, Zpz_sc00448.1.g00030.1.am.mkhc, Zpz_sc01077.1.g00120.1.sm.mkhc, Zpz_sc00347.1.g00210.1.am.mk, Zpz_sc01476.1.g00050.1.sm.mkhc, Zpz_sc00004.1.g00400.1.sm.mkhc, Zpz_sc00317.1.g00040.1.am.mk, Zpz_sc02067.1.g00020.1.am.mk, Zpz_sc02095.1.g00150.1.am.mk, Zpz_sc00149.1.g00680.1.sm.mkhc, Zpz_sc00030.1.g00670.1.am.mk, Zpz_sc01036.1.g00120.1.am.mk, Zpz_sc01192.1.g00130.1.am.mkhc, Zpz_sc00007.1.g01100.1.am.mk, Zpz_sc00109.1.g00520.1.sm.mk,
Zpz_sc00879.1.g00030.1.am.mk, Zpz_sc02427.1.g00030.1.sm.mkhc, Zpz_sc00016.1.g01050.1.am.mk, Zpz_sc00047.1.g00540.1.am.mk, Zpz_sc02560.1.g00080.1.sm.mkhc, Zpz_sc00657.1.g00180.1.am.mk, Zpz_sc00115.1.g00520.1.am.mk, Zpz_sc01561.1.g00050.1.sm.mk, Zpz_sc00444.1.g00190.1.am.mk, Zpz_sc03912.1.g00020.1.am.mk, Zpz_sc00543.1.g00080.1.am.mk, Zpz_sc00522.1.g00290.1.sm.mk, Zpz_sc01820.1.g00070.1.sm.mk, Zpz_sc00111.1.g00320.1.am.mk, Zpz_sc02106.1.g00130.1.am.mk, Zpz_sc01963.1.g00010.1.am.mk, Zpz_sc00160.1.g00050.1.am.mk, Zpz_sc00452.1.g00180.1.sm.mkhc, Zpz_sc02204.1.g00120.1.sm.mkhc, Zpz_sc03987.1.g00040.1.am.mk, Zpz_sc01397.1.g00230.1.am.mk, Zpz_sc00391.1.g00160.1.sm.mk, Zpz_sc00307.1.g00050.1.am.mk, Zpz_sc00035.1.g00300.1.am.mkhc, Zpz_sc02546.1.g00010.1.am.mk,
Zpz_sc04747.1.g00010.1.am.mk, Zpz_sc02446.1.g00120.1.sm.mkhc, Zpz_sc00051.1.g00030.1.am.mkhc, Zpz_sc00525.1.g00120.1.sm.mkhc, Zpz_sc00225.1.g00220.1.am.mk, Zpz_sc00188.1.g00470.1.am.mk, Zpz_sc02581.1.g00060.1.sm.mkhc, Zpz_sc04656.1.g00040.1.sm.mk, Zpz_sc08566.1.g00020.1.am.mk, Zpz_sc00371.1.g00180.1.sm.mkhc, Zpz_sc00254.1.g00290.1.am.mk, Zpz_sc02285.1.g00190.1.am.mk, Zpz_sc00090.1.g00460.1.sm.mkhc, Zpz_sc00192.1.g00440.1.sm.mkhc, Zpz_sc00961.1.g00030.1.sm.mkhc, Zpz_sc02391.1.g00070.1.am.mkhc, Zpz_sc01055.1.g00140.1.sm.mkhc, Zpz_sc00058.1.g00780.1.sm.mkhc, Zpz_sc00625.1.g00040.1.am.mk, Zpz_sc01673.1.g00080.1.am.mk, Zpz_sc01653.1.g00160.1.am.mk, Zpz_sc01276.1.g00130.1.am.mk, Zpz_sc01178.1.g00100.1.am.mk, Zpz_sc03420.1.g00050.1.am.mk, Zpz_sc01244.1.g00060.1.am.mkhc,
Zpz_sc02468.1.g00110.1.am.mk, Zpz_sc00181.1.g00570.1.am.mk, Zpz_sc02870.1.g00040.1.am.mk, Zpz_sc02430.1.g00100.1.am.mk, Zpz_sc00815.1.g00070.1.sm.mkhc, Zpz_sc02226.1.g00040.1.am.mk, Zpz_sc00900.1.g00070.1.am.mk, Zpz_sc00700.1.g00280.1.am.mk, Zpz_sc11971.1.g00010.1.sm.mk, Zpz_sc00375.1.g00080.1.sm.mkhc, Zpz_sc00088.1.g00550.1.sm.mkhc, Zpz_sc00115.1.g00310.1.sm.mkhc, Zpz_sc02660.1.g00020.1.am.mk, Zpz_sc00181.1.g00060.1.am.mk, Zpz_sc01915.1.g00160.1.sm.mk, Zpz_sc02198.1.g00090.1.am.mk, Zpz_sc01408.1.g00090.1.am.mk, Zpz_sc00213.1.g00320.1.sm.mkhc, Zpz_sc01363.1.g00010.1.sm.mk, Zpz_sc00033.1.g00450.1.am.mk, Zpz_sc00536.1.g00040.1.sm.mkhc, Zpz_sc02592.1.g00040.1.sm.mkhc, Zpz_sc01467.1.g00090.1.sm.mk, Zpz_sc03405.1.g00040.1.am.mk, Zpz_sc00001.1.g00320.1.sm.mk,
Zpz_sc02148.1.g00030.1.sm.mk, Zpz_sc03162.1.g00060.1.am.mk, Zpz_sc01372.1.g00170.1.am.mkhc, Zpz_sc00299.1.g00080.1.am.mk, Zpz_sc01847.1.g00140.1.am.mkhc, Zpz_sc00048.1.g00590.1.am.mk, Zpz_sc01112.1.g00200.1.am.mk, Zpz_sc00841.1.g00010.1.am.mk, Zpz_sc00952.1.g00130.1.am.mk, Zpz_sc00031.1.g00550.1.am.mk, Zpz_sc01725.1.g00150.1.am.mk, Zpz_sc02236.1.g00080.1.am.mk, Zpz_sc04091.1.g00010.1.am.mk, Zpz_sc00134.1.g00310.1.sm.mkhc, Zpz_sc04174.1.g00040.1.sm.mk, Zpz_sc01749.1.g00010.1.am.mk, Zpz_sc00529.1.g00110.1.sm.mkhc, Zpz_sc02569.1.g00080.1.sm.mk, Zpz_sc03922.1.g00020.1.am.mk, Zpz_sc01281.1.g00020.1.am.mk, Zpz_sc01748.1.g00080.1.am.mk, Zpz_sc03530.1.g00020.1.sm.mkhc, Zpz_sc00370.1.g00030.1.sm.mk, Zpz_sc03328.1.g00080.1.am.mk, Zpz_sc04994.1.g00020.1.es.mkhc,
Zpz_sc01414.1.g00050.1.sm.mkhc, Zpz_sc03719.1.g00060.1.sm.mkhc, Zpz_sc00659.1.g00090.1.am.mk, Zpz_sc05188.1.g00030.1.am.mkhc, Zpz_sc02338.1.g00010.1.sm.mk, Zpz_sc01784.1.g00060.1.sm.mk, Zpz_sc00782.1.g00190.1.am.mk, Zpz_sc00678.1.g00080.1.sm.mk, Zpz_sc06811.1.g00020.1.am.mk, Zpz_sc04125.1.g00010.1.am.mk, Zpz_sc04337.1.g00030.1.am.mk, Zpz_sc00108.1.g00630.1.am.mk, Zpz_sc00420.1.g00020.1.am.mk, Zpz_sc00423.1.g00110.1.am.mk, Zpz_sc00531.1.g00050.1.sm.mk, Zpz_sc02326.1.g00050.1.am.mk, Zpz_sc05555.1.g00010.1.am.mk, Zpz_sc02465.1.g00020.1.sm.mkhc, Zpz_sc00043.1.g00420.1.am.mk, Zpz_sc02971.1.g00030.1.am.mk, Zpz_sc00018.1.g00460.1.am.mk, Zpz_sc00880.1.g00040.1.sm.mkhc, Zpz_sc02084.1.g00030.1.sm.mkhc, Zpz_sc02165.1.g00080.1.am.mk, Zpz_sc00038.1.g00240.1.am.mk,
Zpz_sc05454.1.g00010.1.am.mk, Zpz_sc03257.1.g00020.1.sm.mkhc, Zpz_sc01076.1.g00020.1.sm.mk, Zpz_sc01023.1.g00170.1.sm.mk, Zpz_sc02464.1.g00040.1.am.mk, Zpz_sc00072.1.g00130.1.es.mkhc, Zpz_sc00537.1.g00210.1.am.mk, Zpz_sc00530.1.g00190.1.am.mk, Zpz_sc00387.1.g00150.1.am.mk, Zpz_sc01002.1.g00130.1.am.mk, Zpz_sc03112.1.g00100.1.am.mk, Zpz_sc02339.1.g00020.1.am.mk, Zpz_sc03307.1.g00070.1.am.mk, Zpz_sc04575.1.g00030.1.am.mk, Zpz_sc01010.1.g00080.1.am.mk, Zpz_sc00005.1.g00350.1.sm.mkhc, Zpz_sc00365.1.g00180.1.sm.mkhc, Zpz_sc00258.1.g00100.1.sm.mkhc, Zpz_sc01485.1.g00120.1.am.mk, Zpz_sc00887.1.g00190.1.am.mk, Zpz_sc01946.1.g00070.1.am.mk, Zpz_sc03617.1.g00050.1.sm.mkhc, Zpz_sc00007.1.g00640.1.am.mkhc, Zpz_sc02117.1.g00080.1.sm.mk, Zpz_sc01507.1.g00040.1.sm.mkhc,
Zpz_sc00235.1.g00340.1.sm.mkhc, Zpz_sc00015.1.g00830.1.am.mk, Zpz_sc02764.1.g00100.1.sm.mk, Zpz_sc00766.1.g00010.1.sm.mkhc, Zpz_sc03291.1.g00030.1.am.mk, Zpz_sc07357.1.g00010.1.es.mkhc, Zpz_sc01269.1.g00090.1.am.mk, Zpz_sc03029.1.g00020.1.am.mk, Zpz_sc00894.1.g00020.1.sm.mk, Zpz_sc01627.1.g00070.1.sm.mkhc, Zpz_sc00607.1.g00270.1.am.mkhc, Zpz_sc01425.1.g00130.1.am.mk, Zpz_sc00031.1.g01220.1.am.mkhc, Zpz_sc01334.1.g00100.1.am.mk, Zpz_sc00174.1.g00270.1.am.mk, Zpz_sc01496.1.g00080.1.sm.mkhc, Zpz_sc00132.1.g00450.1.am.mk, Zpz_sc00020.1.g00640.1.sm.mkhc, Zpz_sc00879.1.g00150.1.am.mk, Zpz_sc00003.1.g01940.1.am.mk, Zpz_sc00149.1.g00590.1.am.mk, Zpz_sc00407.1.g00190.1.sm.mkhc, Zpz_sc03074.1.g00060.1.sm.mk, Zpz_sc00084.1.g00540.1.am.mk, Zpz_sc01739.1.g00070.1.sm.mk

Regulon: Zpz_sc03791.1.g00050.1.am.mk targets
